Carotenoid biosynthesis

Organism: Fraxinus excelsior (European ash)
Source: Plant Reactome R-FEX-1119449; GO: carotenoid biosynthetic process (GO:0016117)

Inferred computationally, by protein orthology, from the curated rice pathway; names of forms and residue numbers follow that pathway's proteins.

Part of: Secondary metabolism

Steps, following the curated links (steps without a link are placed after those that make their inputs):

1. Carotene 7,8-desaturase
Reaction: O2 + hydrogen donor + neurosporene => hydrogen acceptor + trans-lycopene + H2O
Location: plastid stroma
Catalyst: FRAEX38873_v2_000041690, 9,9'-di-cis-zeta-carotene desaturase activity (EC 1.3.5.6)
Where:
  trans-lycopene = lycopene
Next: step 2

2. trans-lycopene->gamma-carotene
Reaction: trans-lycopene => gamma-carotene
Location: plastid stroma
Catalyst: FRAEX38873_v2_000178450
Next: step 3

3. gamma-carotene->beta-carotene
Reaction: gamma-carotene => beta-carotene
Location: plastid stroma
Catalyst: FRAEX38873_v2_000178450

4. zeaxanthin+NAD(P)H+H++O2->antheraxanthin+NAD(P)++H2O
Reaction: zeaxanthin + NAD(P)H + O2 + H+ => antheraxanthin + NAD(P)+ + H2O
Location: plastid stroma
Where:
  NAD(P)H = any of NADH, NADPH
  NAD(P)+ = any of NAD+, NADP+
Next: step 5

5. antheraxanthin+NAD(P)H+H++O2->violaxanthin+NAD(P)++H2O
Reaction: antheraxanthin + NAD(P)H + O2 + H+ => violaxanthin + NAD(P)+ + H2O
Location: plastid stroma
Catalyst: Homologues of zeaxanthin epoxidase (LOC_OS04G37619.1), zeaxanthin epoxidase activity (EC 1.14.15.21)
Where:
  violaxanthin = all-trans-violaxanthin
  Homologues of zeaxanthin epoxidase (LOC_OS04G37619.1) = any of FRAEX38873_v2_000367310, FRAEX38873_v2_000365910
Next: step 6

6. violaxanthin+L-ascorbate->antheraxanthin+L-dehydro-ascorbate+H2O
Reaction: violaxanthin + L-ascorbate => antheraxanthin + L-dehydro-ascorbate + H2O
Location: plastid stroma
Catalyst: Homologues of violaxanthin de-epoxidase (LOC_OS01G51860.1) [cytosol], violaxanthin de-epoxidase activity (EC 1.23.5.1)
Where:
  Homologues of violaxanthin de-epoxidase (LOC_OS01G51860.1) = any of FRAEX38873_v2_000299730, FRAEX38873_v2_000205130
Next: step 5

7. Geranylgeranyl-diphosphate geranylgeranyltransferase
Reaction: 2 geranylgeranyl diphosphate => prephytoene diphosphate + PPi
Location: plastid stroma
Catalyst: Homologues of phytoene synthase (LOC_OS06G51290.1), 15-cis-phytoene synthase activity
Where:
  geranylgeranyl diphosphate = 2-trans,6-trans,10-trans-geranylgeranyl diphosphate
  prephytoene diphosphate = (1R,2R,3R)-prephytoene diphosphate
  Homologues of phytoene synthase (LOC_OS06G51290.1) = any of FRAEX38873_v2_000289890, FRAEX38873_v2_000367080
Next: step 8

8. prephytoene diphosphate->phytoene+diphosphate
Reaction: prephytoene diphosphate => phytoene + PPi
Location: plastid stroma
Catalyst: Homologues of phytoene synthase (LOC_OS06G51290.1), 15-cis-phytoene synthase activity
Where:
  phytoene = all-trans-phytoene

9. delta-carotene->alpha-carotene
Reaction: delta-carotene => alpha-carotene
Location: plastid stroma
Catalyst: FRAEX38873_v2_000178450

10. zeinoxanthin+NADPH+O2->lutein+NADP++H2O
Reaction: zeinoxanthin + O2 + NADPH => lutein + H2O + NADP+
Location: plastid stroma
Catalyst: FRAEX38873_v2_000165440

Members (9): FRAEX38873_v2_000041690, FRAEX38873_v2_000165440, FRAEX38873_v2_000178450, FRAEX38873_v2_000205130, FRAEX38873_v2_000289890, FRAEX38873_v2_000299730, FRAEX38873_v2_000365910, FRAEX38873_v2_000367080, FRAEX38873_v2_000367310